One subsystem of 2153354.10 (emmamglass/ProbioticsAndWomensHealth), a genome-scale metabolic model of Klebsiella huaxiensis: 8 reactions and 1 gene.
The model file names no subsystems; reactions are grouped by the subsystem or pathway that their identifiers have in BiGG, VMH, KEGG or MetaCyc, so a group may be only a fragment of its pathway.
The model names genes by KEGG entries, such as asz:ASN_2329. These are probably homologs, not this organism's own genes.

1. rxn07760, EC 1.13.12.-
   1-Methylxanthine + NADPH + O2 + H+ → H2O + NADP + Formaldehyde + XAN  (cytosol)
   Genes: asz:ASN_2329

2. rxn07746, EC 1.13.12.-
   Caffeine + NADPH + O2 + H+ → Theobromine + H2O + NADP + Formaldehyde  (cytosol)
   Genes: asz:ASN_2329

3. rxn07763, EC 1.13.12.-
   Theophylline + NADH + O2 + H+ → 3-Methylxanthine + H2O + NAD + Formaldehyde  (cytosol)
   Genes: asz:ASN_2329

4. rxn07745, EC 1.13.12.-, 1.14.13.178
   NADH + O2 + H+ + Caffeine → H2O + NAD + Formaldehyde + Theobromine  (cytosol)
   Genes: asz:ASN_2329

5. rxn07764, EC 1.13.12.-
   NADPH + O2 + H+ + Theophylline → H2O + NADP + Formaldehyde + 3-Methylxanthine  (cytosol)
   Genes: asz:ASN_2329

6. rxn07747, EC 1.13.12.-
   Paraxanthine + NADH + O2 + H+ → 7-Methylxanthine + H2O + NAD + Formaldehyde  (cytosol)
   Genes: asz:ASN_2329

7. rxn07759, EC 1.13.12.-
   NADH + O2 + H+ + 1-Methylxanthine → H2O + NAD + Formaldehyde + XAN  (cytosol)
   Genes: asz:ASN_2329

8. rxn07748, EC 1.13.12.-
   NADPH + O2 + H+ + Paraxanthine → H2O + NADP + Formaldehyde + 7-Methylxanthine  (cytosol)
   Genes: asz:ASN_2329

Subsystem: Caffeine metabolism